Organism: Lonicera japonica
Source: MapMan bin assignment (PLAZA 5.0)

Genes assigned to this bin (1):
- Lj1A141T52

MapMan bin: Protein biosynthesis > organelle machinery > plastidial ribosome > large ribosomal subunit proteome > component psRPL4
Identifier: 17.7.2.1.4
Parent bin: Protein biosynthesis > organelle machinery > plastidial ribosome > large ribosomal subunit proteome
